Pathway: Glutathione metabolism - Xylocopilactobacillus apicola
KEGG pathway xap00480
Organism: Xylocopilactobacillus apicola (Prokaryotes > Bacteria > Bacilli > Xylocopilactobacillus)
The steps and any description are KEGG's general ones. This genome's genes are matched to them by orthology.
Class: Metabolism > Metabolism of other amino acids

## Reactions
NADPH + Glutathione disulfide => NADP+ + Glutathione. 2 Glutathione + NADP+ <=> Glutathione disulfide + NADPH + H+ (R00115, EC 1.8.1.7). Catalysed by glutathione reductase (NADPH): XA3_12400.
Cys-Gly => Glycine + L-Cysteine. Cys-Gly + H2O <=> L-Cysteine + Glycine (R00899, EC 3.4.11.2). Catalysed by aminopeptidase N: XA3_02800.
R-S-Cysteinylglycine => S-Substituted L-cysteine + Glycine. R-S-Cysteinylglycine + H2O <=> S-Substituted L-cysteine + Glycine (R04951, EC 3.4.11.2). Catalysed by aminopeptidase N: XA3_02800.
NADP+ => NADPH. 6-Phospho-D-gluconate + NADP+ <=> D-Ribulose 5-phosphate + CO2 + NADPH + H+ (R01528, EC 1.1.1.44). Catalysed by 6-phosphogluconate dehydrogenase: XA3_07620.
NADP+ => NADPH. beta-D-Glucose 6-phosphate + NADP+ <=> D-Glucono-1,5-lactone 6-phosphate + NADPH + H+ (R02736, EC 1.1.1.363, 1.1.1.49). Catalysed by glucose-6-phosphate 1-dehydrogenase: gpd (XA3_12830).
